EMBL GEMs Paraburkholderia kururiensis subsp thiooxydans NBRC 107107: Glycine, serine and threonine metabolism
Organism: Paraburkholderia kururiensis subsp thiooxydans NBRC 107107
3 reactions and 4 genes.
The model file names no subsystems; reactions are grouped by the subsystem or pathway that their identifiers have in BiGG, VMH, KEGG or MetaCyc, so a group may be only a fragment of its pathway.

reaction | equation | compartment | EC | gene rule | PMID
Betaine-aldehyde dehydrogenase | Betaine aldehyde + H2O + NAD+ => Glycine betaine + 2 H+ + NADH | cytosol | 1.2.1.8 | WP_042300265.1 or WP_042302216.1 or WP_042302299.1 | -
Glycine-cleavage complex | Glycine + H+ + Lipoylprotein => CO2 + S Aminomethyldihydrolipoylprotein | cytosol | 1.4.4.2 | - | -
SER AL | L-Serine => H+ + Pyruvate + Ammonia | cytosol | 4.3.1.19 | WP_042299458.1 | -

Genes: WP_042300265.1, WP_042302216.1, WP_042302299.1, WP_042299458.1